EMBL GEMs Lacinutrix himadriensis E4 9a: Riboflavin metabolism
Organism: Lacinutrix himadriensis E4 9a
3 reactions and 3 genes.
The model file names no subsystems; reactions are grouped by the subsystem or pathway that their identifiers have in BiGG, VMH, KEGG or MetaCyc, so a group may be only a fragment of its pathway.

- FMN + H2O => Phosphate + Riboflavin in the cytosol. ACP1 FMN (EC 3.1.3.2), encoded by WP_055442564.1.
- GTP + 3 H2O => Formate + 2 H+ + Diphosphate + 2 5 Diamino 6 hydroxy 4 5 phosphoribosylamino pyrimidine in the cytosol. GTP cyclohydrolase II, encoded by WP_055443408.1.
- H+ + H2O + 2 5 Diamino 6 hydroxy 4 5 phosphoribosylamino pyrimidine => 5-Amino-6-(5'-phosphoribosylamino)uracil + Ammonium in the cytosol. Diaminohydroxyphosphoribosylaminopyrimidine deaminase, encoded by WP_055443546.1.